L-alanine degradation via dehydrogenase pathway in Acidothermus cellulolyticus 11B

Class: Amino-acid degradation. Proteins placed by automatic annotation (unreviewed entries).

Sub-pathway: NH(3) and pyruvate from L-alanine
Step 1 of 1: alanine dehydrogenase (EC 1.4.1.1). Genes: Acel_1288 (A0LUF0)
  L-alanine + NAD(+) + H2O = pyruvate + NH4(+) + NADH + H(+) [RHEA:18405]
